KDO(2)-lipid A biosynthesis in Salmonella enterica subsp. enterica serovar Typhimurium str. LT2

Class: Glycolipid biosynthesis. Proteins placed by automatic annotation (unreviewed entries).

Sub-pathway: KDO(2)-lipid A from CMP-3-deoxy-D-manno-octulosonate and lipid IV(A)
Step 3 of 4: Kdo2-lipid IVA acyltransferase (EC 2.3.1.241). Genes: htrB (STM1155, Q8ZQ24)
  an alpha-Kdo-(2->4)-alpha-Kdo-(2->6)-lipid IVA + a fatty acyl-[ACP] = an alpha-Kdo-(2->4)-alpha-Kdo-(2->6)-(acyl)-lipid IVA + holo-[ACP] [RHEA:69396]
Step 4 of 4: acyl-Kdo2-lipid IVA acyltransferase (EC 2.3.1.243). Genes: msbB (STM1889, H9L440)
  an alpha-Kdo-(2->4)-alpha-Kdo-(2->6)-(acyl)-lipid IVA + a fatty acyl-[ACP] = an alpha-Kdo-(2->4)-alpha-Kdo-(2->6)-lipid A + holo-[ACP] [RHEA:69400]
